Pentose phosphate pathway in Candidatus Rhodoluna planktonica

Class: Carbohydrate degradation. Proteins placed by automatic annotation (unreviewed entries).

Sub-pathway: D-glyceraldehyde 3-phosphate and beta-D-fructose 6-phosphate from D-ribose 5-phosphate and D-xylulose 5-phosphate (non-oxidative stage)
Step 2 of 3: transaldolase (EC 2.2.1.2). Genes: tal (A4Z71_03785, A0A1D9DZ74)
  D-sedoheptulose 7-phosphate + D-glyceraldehyde 3-phosphate = D-erythrose 4-phosphate + beta-D-fructose 6-phosphate [RHEA:17053]

Sub-pathway: D-ribulose 5-phosphate from D-glucose 6-phosphate (oxidative stage)
Step 1 of 3: glucose-6-phosphate dehydrogenase (NADP(+)) (EC 1.1.1.49); glucose-6-phosphate dehydrogenase [NAD(P)(+)] (EC 1.1.1.363). Genes: zwf (A4Z71_03775, A0A1D9DZ72)
  D-glucose 6-phosphate + NADP(+) = 6-phospho-D-glucono-1,5-lactone + NADPH + H(+) [RHEA:15841]
Step 2 of 3: 6-phosphogluconolactonase (EC 3.1.1.31). Genes: pgl (A4Z71_03765, A0A1D9DZ54)
  6-phospho-D-glucono-1,5-lactone + H2O = 6-phospho-D-gluconate + H(+) [RHEA:12556]
Step 3 of 3: phosphogluconate dehydrogenase (NADP(+)-dependent, decarboxylating) (EC 1.1.1.44). Genes: A4Z71_01260 (A0A1D9DXY6)
  6-phospho-D-gluconate + NADP(+) = D-ribulose 5-phosphate + CO2 + NADPH [RHEA:10116]
